L-tryptophan biosynthesis in Desulfuribacillus stibiiarsenatis

Class: Amino-acid biosynthesis. Proteins placed by automatic annotation (unreviewed entries).

Sub-pathway: L-tryptophan from chorismate
Step 1 of 5: anthranilate synthase (EC 4.1.3.27). Genes: trpE (BHU72_03885, A0A1E5L718)
  chorismate + L-glutamine = anthranilate + pyruvate + L-glutamate + H(+) [RHEA:21732]
Step 2 of 5: anthranilate phosphoribosyltransferase (EC 2.4.2.18). Genes: trpD (BHU72_03890, A0A1E5L6Y4)
  N-(5-phospho-beta-D-ribosyl)anthranilate + diphosphate = 5-phospho-alpha-D-ribose 1-diphosphate + anthranilate [RHEA:11768]
Step 3 of 5: phosphoribosylanthranilate isomerase (EC 5.3.1.24). Genes: trpF (BHU72_03900, A0A1E5L7C8)
  N-(5-phospho-beta-D-ribosyl)anthranilate = 1-(2-carboxyphenylamino)-1-deoxy-D-ribulose 5-phosphate [RHEA:21540]
Step 4 of 5: indole-3-glycerol-phosphate synthase (EC 4.1.1.48). Genes: trpC (BHU72_03895, A0A1E5L7I2)
  1-(2-carboxyphenylamino)-1-deoxy-D-ribulose 5-phosphate + H(+) = (1S,2R)-1-C-(indol-3-yl)glycerol 3-phosphate + CO2 + H2O [RHEA:23476]
Step 5 of 5: tryptophan synthase (EC 4.2.1.20). Genes: trpA (BHU72_03910, A0A1E5L704), trpB (BHU72_03905, A0A1E5L753), trpB (BHU72_01510, A0A1E5LAF6)
  (1S,2R)-1-C-(indol-3-yl)glycerol 3-phosphate + L-serine = D-glyceraldehyde 3-phosphate + L-tryptophan + H2O [RHEA:10532]
